One subsystem of EMBL GEMs Lactobacillus odoratitofui DSM 19909 JCM 15043, a genome-scale metabolic model of Lactobacillus odoratitofui DSM 19909 JCM 15043: 3 reactions and 2 genes.
The model file names no subsystems; reactions are grouped by the subsystem or pathway that their identifiers have in BiGG, VMH, KEGG or MetaCyc, so a group may be only a fragment of its pathway.

reaction | equation | compartment | EC | gene rule | PMID
Pyruvate carboxylase | ATP + Bicarbonate + Pyruvate => ADP + H+ + Oxaloacetate + Phosphate | cytosol | 6.4.1.1 | WP_056947786.1 | -
Pyruvate dehydrogenase (dihydrolipoamide dehydrogenase) reversible | Nicotinamide adenine dinucleotide + Dihydrolipoamide => H+ + Nicotinamide adenine dinucleotide - reduced + Lipoamide | cytosol | 1.8.1.4 | WP_056948104.1 | -
Oxoglutarate dehydrogenase (lipoamide) | 2-Oxoglutarate + H+ + Lipoamide <=> CO2 + S Succinyldihydrolipoamide | cytosol | 1.2.4.2 | - | -

Subsystem: TCA cycle